# Coenzyme metabolism > tetrapyrrol biosynthesis > siroheme biosynthesis

Organism: Schrenkiella parvula
Source: MapMan bin assignment (PLAZA 5.0)

Coenzyme metabolism > tetrapyrrol biosynthesis > siroheme biosynthesis > uroporphyrinogen III methyltransferase (1):
Sp7g01080

Coenzyme metabolism > tetrapyrrol biosynthesis > siroheme biosynthesis > sirohydrochlorin ferrochelatase (1):
- Sp1g37040

Identifier: 7.12.3
Parent bin: Coenzyme metabolism > tetrapyrrol biosynthesis
Child terms with annotated genes: Coenzyme metabolism > tetrapyrrol biosynthesis > siroheme biosynthesis > uroporphyrinogen III methyltransferase (1); Coenzyme metabolism > tetrapyrrol biosynthesis > siroheme biosynthesis > sirohydrochlorin ferrochelatase (1)
